L-threonine biosynthesis in Virgisporangium ochraceum

Class: Amino-acid biosynthesis. Proteins placed by automatic annotation (unreviewed entries).

Sub-pathway: L-threonine from L-aspartate
Step 1 of 5: aspartate kinase (EC 2.7.2.4). Genes: ask (Voc01_005220, A0A8J4E7Y3)
  L-aspartate + ATP = 4-phospho-L-aspartate + ADP [RHEA:23776]
Step 2 of 5: aspartate-semialdehyde dehydrogenase (EC 1.2.1.11). Genes: asd_2 (Voc01_096250, A0A8J4A5Q3), asd_1 (Voc01_005230, A0A8J4E8F1)
  L-aspartate 4-semialdehyde + phosphate + NADP(+) = 4-phospho-L-aspartate + NADPH + H(+) [RHEA:24284]
Step 3 of 5: homoserine dehydrogenase (EC 1.1.1.3). Genes: Voc01_048670 (A0A8J3ZYS5)
  L-homoserine + NAD(+) = L-aspartate 4-semialdehyde + NADH + H(+) [RHEA:15757]
  L-homoserine + NADP(+) = L-aspartate 4-semialdehyde + NADPH + H(+) [RHEA:15761]
Step 4 of 5: homoserine kinase (EC 2.7.1.39). Genes: thrB (Voc01_048630, A0A8J3ZUM0)
  L-homoserine + ATP = O-phospho-L-homoserine + ADP + H(+) [RHEA:13985]
Step 5 of 5: threonine synthase (EC 4.2.3.1). Genes: Voc01_048660 (A0A8J3ZT13)
  O-phospho-L-homoserine + H2O = L-threonine + phosphate [RHEA:10840]
